Organism: Hymenobacter perfusus. Proteins placed by automatic annotation (unreviewed entries).

Sub-pathway: (S)-tetrahydrodipicolinate from L-aspartate
Step 1 of 4: aspartate kinase (EC 2.7.2.4). Genes: EI293_08525 (A0A3R9ND88), EI293_11085 (A0A428KB35)
  L-aspartate + ATP = 4-phospho-L-aspartate + ADP [RHEA:23776]
Step 1 of 4: aspartate kinase (EC 2.7.2.4); homoserine dehydrogenase (EC 1.1.1.3). Genes: EI293_12355 (A0A3R9MHW6)
  L-aspartate + ATP = 4-phospho-L-aspartate + ADP [RHEA:23776]
  L-homoserine + NAD(+) = L-aspartate 4-semialdehyde + NADH + H(+) [RHEA:15757]
  L-homoserine + NADP(+) = L-aspartate 4-semialdehyde + NADPH + H(+) [RHEA:15761]
Step 2 of 4: aspartate-semialdehyde dehydrogenase (EC 1.2.1.11). Genes: asd (EI293_03030, A0A428KIB6)
  L-aspartate 4-semialdehyde + phosphate + NADP(+) = 4-phospho-L-aspartate + NADPH + H(+) [RHEA:24284]
Step 3 of 4: 4-hydroxy-tetrahydrodipicolinate synthase (EC 4.3.3.7). Genes: dapA (EI293_17060, A0A428K3Y8)
  L-aspartate 4-semialdehyde + pyruvate = (2S,4S)-4-hydroxy-2,3,4,5-tetrahydrodipicolinate + H2O + H(+) [RHEA:34171]

Sub-pathway: DL-2,6-diaminopimelate from LL-2,6-diaminopimelate
Step 1 of 1: diaminopimelate epimerase (EC 5.1.1.7). Genes: dapF (EI293_02220, A0A428KHU5)
  (2S,6S)-2,6-diaminopimelate = meso-2,6-diaminopimelate [RHEA:15393]

Sub-pathway: L-lysine from DL-2,6-diaminopimelate
Step 1 of 1: diaminopimelate decarboxylase (EC 4.1.1.20). Genes: lysA (EI293_11080, A0A3R9NTX0)
  meso-2,6-diaminopimelate + H(+) = L-lysine + CO2 [RHEA:15101]

Pathway: L-lysine biosynthesis via DAP pathway (amino-acid biosynthesis) in Hymenobacter perfusus.
